# Vesicle trafficking > post-Golgi trafficking > clathrin coated vesicle (CCV) machinery > AP-3 cargo adaptor complex > small subunit sigma (AP3S)

Organism: Actinidia chinensis
Source: MapMan bin assignment (PLAZA 5.0)

Genes assigned to this bin (1):
- Actinidia00526

Identifier: 22.3.1.4.4
Parent bin: Vesicle trafficking > post-Golgi trafficking > clathrin coated vesicle (CCV) machinery > AP-3 cargo adaptor complex
